Tetrahydrofolate interconversion in Crocosphaera subtropica ATCC 51142

Class: One-carbon metabolism. Proteins placed by automatic annotation (unreviewed entries).

Member: methylenetetrahydrofolate reductase (NADH) (EC 1.5.1.54); methylenetetrahydrofolate reductase [NAD(P)H] (EC 1.5.1.20). Genes: cce_3533 (B1WZY2)
  (6S)-5-methyl-5,6,7,8-tetrahydrofolate + NAD(+) = (6R)-5,10-methylene-5,6,7,8-tetrahydrofolate + NADH + H(+) [RHEA:19821]
